A KEGG organism pathway
Organism: Candidatus Hydrogenosomobacter endosymbioticus (Prokaryotes > Bacteria > Alphaproteobacteria > Hydrogenosomobacter)
Derived from the reference map by orthology, which does not show that the pathway is active here.

Reactions:
- D-Glyceraldehyde 3-phosphate <=> Glycerone phosphate (R01015, EC 5.3.1.1). Catalysed by triosephosphate isomerase (TIM): tpiA (HYD_6660).
- D-Erythrose 4-phosphate + D-Fructose 6-phosphate => Sedoheptulose 7-phosphate + D-Glyceraldehyde 3-phosphate. Sedoheptulose 7-phosphate + D-Glyceraldehyde 3-phosphate <=> D-Erythrose 4-phosphate + D-Fructose 6-phosphate (R08575, EC 2.2.1.2). Catalysed by transaldolase: tal (HYD_0210).
- D-Ribose 5-phosphate <=> D-Ribulose 5-phosphate (R01056, EC 5.3.1.6). Catalysed by ribose 5-phosphate isomerase B: HYD_2310.
- D-Xylulose 5-phosphate => D-Ribulose 5-phosphate. D-Ribulose 5-phosphate <=> D-Xylulose 5-phosphate (R01529, EC 5.1.3.1). Catalysed by ribulose-phosphate 3-epimerase: HYD_5690.

This pathway is Carbon fixation in photosynthetic organisms - Candidatus Hydrogenosomobacter endosymbioticus.
KEGG pathway hec00710
Class: Metabolism > Energy metabolism
